L-valine degradation in Streptomyces ipomoeae 91-03

Class: Amino-acid degradation. Proteins placed by automatic annotation (unreviewed entries).

Member: valine dehydrogenase (NAD(+)) (EC 1.4.1.23). Genes: STRIP9103_04520 (L1KYK0)
  L-valine + NAD(+) + H2O = 3-methyl-2-oxobutanoate + NH4(+) + NADH + H(+) [RHEA:30763]
